Hexose metabolism in Cryobacterium ruanii

Class: Carbohydrate metabolism. Proteins placed by automatic annotation (unreviewed entries).

Member: aldose 1-epimerase (EC 5.1.3.3). Genes: E3T47_13800 (A0A4R9AK35)
  alpha-D-glucose = beta-D-glucose [RHEA:10264]
